# beta-Lactam resistance - Rossellomorea marisflavi
KEGG pathway rmf01501
Organism: Rossellomorea marisflavi (Prokaryotes > Bacteria > Bacilli > Rossellomorea)
Genes are placed on KEGG's reference pathway by orthology. The organism may not use every step.
Class: Human Diseases > Drug resistance: antimicrobial

The beta-lactam antibiotics are the most widely used group of antibiotics, which exert their effect by interfering with the structural crosslinking of peptidoglycans in bacterial cell walls. Over the past decades, a rapid increase in the number of beta-lactam-resistant clinical isolates is observed. Bacterial resistance to beta-lactam antibiotics can be achieved by any of the following strategies: producing inactivating enzymes called beta-lactamases, altering the beta-lactam targets of penicillin-binding proteins (PBPs), reducing transport of beta-lactams into the periplasmic space via changes in porins, and using the mechanisms for exclusion of beta-lactams by way of efflux pumps. Resistance may result from intrinsic properties of organisms, through gene mutations, and through plasmid- and transposon-specified genes.

Interactions and regulation (reference wiring, genes placed by orthology):
- bla/D5E69_11435 [penP] inhibits beta-Lactam antibiotics.
- beta-Lactam antibiotics inhibits D5E69_13310 [mrcA], D5E69_16520 [pbp1b] and D5E69_07345 [abcA].
- beta-Lactam antibiotics indirectly activates D5E69_08625 [oppA] group (D5E69_08625 [oppA], D5E69_22225 [oppA], D5E69_08630 [oppB], D5E69_22245 [oppB], D5E69_08635 [oppC], D5E69_22240 [oppC], D5E69_08640 [oppD], D5E69_22235 [oppD], D5E69_08645 [oppF], D5E69_22230 [oppF]).

Genes:
- D5E69_08625: peptide ABC transporter substrate-binding protein [K15580]
- D5E69_22225: peptide ABC transporter substrate-binding protein [K15580]
- D5E69_08630: ABC transporter permease subunit [K15581]
- D5E69_22245: ABC transporter permease subunit [K15581]
- D5E69_08635: ABC transporter permease subunit [K15582]
- D5E69_22240: ABC transporter permease subunit [K15582]
- D5E69_08640: ATP-binding cassette domain-containing protein [K15583]
- D5E69_22235: ATP-binding cassette domain-containing protein [K15583]
- D5E69_08645: ATP-binding cassette domain-containing protein [K10823]
- D5E69_22230: ATP-binding cassette domain-containing protein [K10823]
- bla (D5E69_04470): class A beta-lactamase [K17836; EC 3.5.2.6]
- D5E69_11435: serine hydrolase [K17836; EC 3.5.2.6]
- D5E69_07345: ATP-binding cassette domain-containing protein [K18104; EC 7.6.2.2]
- D5E69_13310: PBP1A family penicillin-binding protein [K05366; EC 2.4.99.28, 3.4.16.4]
- D5E69_16520: peptidoglycan glycosyltransferase [K03693]
